Organism: Zea mays
Source: MapMan bin assignment (MapMan store resource 537)

Genes assigned to this bin (4):
LOC100276843, LOC103655932, Zm00001d041431, Zm00001d049879

MapMan bin: RNA processing > RNA export > mRNA export regulation > regulatory protein (LNO1)
Identifier: 16.3.4.3
Parent bin: RNA processing > RNA export > mRNA export regulation
